Protein translocation > chloroplast > thylakoid membrane SRP insertion system > SRP receptor protein (cpFtsY)
Cardamine hirsuta, MapMan bin assignment (PLAZA 5.0)

Identifier: 23.1.7.4
Parent bin: Protein translocation > chloroplast > thylakoid membrane SRP insertion system

Genes assigned to this bin (1):
- CARHR141050
